1,6-anhydro-N-acetylmuramate degradation in Bradyrhizobium niftali

Class: Amino-sugar metabolism. Proteins placed by automatic annotation (unreviewed entries).

Member: anhydro-N-acetylmuramic acid kinase (EC 2.7.1.170). Genes: anmK (E4K65_07555, A0A4Y9M469)
  1,6-anhydro-N-acetyl-beta-muramate + ATP + H2O = N-acetyl-D-muramate 6-phosphate + ADP + H(+) [RHEA:24952]
